One subsystem of Gut microbiome atlas model msp_0653, a genome-scale metabolic model of Muribaculaceae bacterium sp2 (metagenomic species pangenome msp_0653): 4 reactions.
The model file names no subsystems; reactions are grouped by the subsystem or pathway that their identifiers have in BiGG, VMH, KEGG or MetaCyc, so a group may be only a fragment of its pathway.

1. rxn04333
   NADPH + H+ + 5-Oxoavermectin ''2a'' aglycone <=> NADP + Avermectin B2a aglycone  (cytosol)

2. rxn04334
   NADPH + H+ + 5-Oxoavermectin ''1a'' aglycone <=> NADP + Avermectin B1a aglycone  (cytosol)

3. rxn04335
   NADPH + H+ + 5-Oxoavermectin ''2b'' aglycone <=> NADP + Avermectin B2b aglycone  (cytosol)

4. rxn04336
   NADPH + H+ + 5-Oxoavermectin ''1b'' aglycone <=> NADP + Avermectin B1b aglycone  (cytosol)

Subsystem: Biosynthesis of 12-, 14- and 16-membered macrolides